One subsystem of EMBL GEMs Pseudophaeobacter arcticus DSM 23566, a genome-scale metabolic model of Pseudophaeobacter arcticus DSM 23566: 27 reactions and 19 genes.
The model file names no subsystems; reactions are grouped by the subsystem or pathway that their identifiers have in BiGG, VMH, KEGG or MetaCyc, so a group may be only a fragment of its pathway.

- H2O + Two disacharide linked murein units, pentapeptide crosslinked tetrapeptide (A2pm->D-ala) (middle of chain) → Two linked disacharide pentapeptide and tetrapeptide murein units (uncrosslinked, middle of chain) in the periplasm. Murein D,D-endopeptidase (murein5px4p) (periplasm), encoded by WP_027241321.1 or WP_027242345.1.
- H2O + Three disacharide linked murein units (tetrapeptide crosslinked tetrapeptide (A2pm->D-ala) & tetrapeptide corsslinked tetrapeptide (A2pm->D-ala)) (middle of chain) → Three disacharide linked murein units (tetrapeptide crosslinked tetrapeptide (A2pm->D-ala), one uncrosslinked tetrapaptide) (middle of chain) in the periplasm. Murein D,D-endopeptidase (murein4px4px4p) (periplasm), encoded by WP_027241321.1 or WP_027242345.1.
- Three disacharide linked murein units (tetrapeptide crosslinked tetrapeptide (A2pm->D-ala), one uncrosslinked tetrapaptide) (middle of chain) → N-Acetyl-D-glucosamine(anhydrous)N-Acetylmuramyl-tetrapeptide + Two disacharide linked murein units, tetrapeptide corsslinked tetrapeptide (A2pm->D-ala) (middle of chain) in the periplasm. Murein lytic transglycosylase (murein4px4p4p) (periplasm), encoded by WP_027238280.1 or WP_027238814.1 or WP_027238819.1 or WP_027241772.1 or WP_027242104.1 or WP_036785837.1.
- N-Acetyl-D-glucosamine(anhydrous)N-Acetylmuramyl-tetrapeptide + H2O → L-alanine-D-glutamate-meso-2,6-diaminoheptanedioate-D-alanine + N-Acetyl-D-glucosamine(anhydrous)N-Acetylmuramic acid in the periplasm. N-Acetyl-D-glucosamine(anhydrous)N-Acetylmuramyl-tetrapeptide amidase (periplasm), encoded by WP_027240357.1 or WP_027240939.1.
- ATP [cytosol] + H2O [cytosol] + L-alanine-D-glutamate-meso-2,6-diaminoheptanedioate-D-alanine [periplasm] → L-alanine-D-glutamate-meso-2,6-diaminoheptanedioate-D-alanine [cytosol] + ADP [cytosol] + H+ [cytosol] + Phosphate [cytosol]. Tetrapeptide (LalaDgluMdapDala) transport via ABC system (periplasm), no gene assigned.
- L-alanine-D-glutamate-meso-2,6-diaminoheptanedioate-D-alanine + H2O → L-alanine-D-glutamate-meso-2,6-diaminoheptanedioate + D-Alanine in the cytosol. Tetrapeptide L,D-carboxypeptidase, no gene assigned.
- L-alanine-D-glutamate-meso-2,6-diaminoheptanedioate + H2O → Meso-2,6-Diaminoheptanedioate + L-alanine-D-glutamate in the cytosol. L-alanyl-gamma-D-glutamyl-meso-diaminopimelate hydrolase, no gene assigned.
- L-alanine-D-glutamate ⇌ L-alanine-L-glutamate in the cytosol. L-alanyl-gamma-glutamate epimerase (EC 5.1.1.20), encoded by WP_027241693.1.
- L-alanine-L-glutamate + H2O → L-Alanine + L-Glutamate in the cytosol. L-alanyl-gamma-L-glutamate peptidase (EC 3.4.13.18), no gene assigned.
- L-alanine-D-glutamate-meso-2,6-diaminoheptanedioate + ATP + UDP-N-acetylmuramate → ADP + H+ + Phosphate + UDP-N-acetylmuramoyl-L-alanyl-D-gamma-glutamyl-meso-2,6-diaminopimelate in the cytosol. UDP-N-acetylmuramate:L-alanyl-gamma-D-glutamyl-meso-diaminopimelate ligase, no gene assigned.
- N-Acetyl-D-glucosamine(anhydrous)N-Acetylmuramyl-tetrapeptide [periplasm] + H+ [periplasm] → N-Acetyl-D-glucosamine(anhydrous)N-Acetylmuramyl-tetrapeptide [cytosol] + H+ [cytosol]. GlcNAc-anhMurNAc tetrapeptide transport in via proton symport (periplasm), no gene assigned.
- N-Acetyl-D-glucosamine(anhydrous)N-Acetylmuramyl-tetrapeptide + H2O → L-alanine-D-glutamate-meso-2,6-diaminoheptanedioate-D-alanine + N-Acetyl-D-glucosamine(anhydrous)N-Acetylmuramic acid in the cytosol. N-Acetyl-D-glucosamine(anhydrous)N-Acetylmuramyl-tetrapeptide amidase, encoded by WP_027240357.1 or WP_051360802.1.
- N-Acetyl-D-glucosamine(anhydrous)N-Acetylmuramic acid + H2O → N-Acetyl-D-glucosamine + 1,6-anhydrous-N-Acetylmuramate in the cytosol. N-Acetyl-D-glucosamine(anhydrous)N-Acetylmuramyl beta -1,4-N-acetylglucosaminidase, encoded by WP_036785864.1.
- N-Acetyl-D-glucosamine + ATP → N-Acetyl-D-glucosamine 6-phosphate + ADP + H+ in the cytosol. N-acetylglucosamine kinase (EC 2.7.1.59), no gene assigned.
- 1,6-anhydrous-N-Acetylmuramate + ATP + H2O → N-acetylmuramate 6-phosphate + ADP + H+ in the cytosol. 1,6-anhydrous-N-Acetylmuramate kinase, encoded by WP_027240631.1.
- N-Acetyl-D-glucosamine(anhydrous)N-Acetylmuramyl-tetrapeptide + H2O → N-Acetyl-D-glucosamine + 1,6-anhydrous-N-Acetylmuramyl-tetrapeptide in the cytosol. N-Acetyl-D-glucosamine(anhydrous)N-Acetylmuramyl-tetrapeptide beta -1,4-N-acetylglucosaminidase, encoded by WP_036785864.1.
- 1,6-anhydrous-N-Acetylmuramyl-tetrapeptide + H2O → L-alanine-D-glutamate-meso-2,6-diaminoheptanedioate-D-alanine + 1,6-anhydrous-N-Acetylmuramate in the cytosol. Anhydrous-N-Acetylmuramyl-tetrapeptide amidase, encoded by WP_027240357.1 or WP_051360802.1.
- H2O + Two disacharide linked murein units, tetrapeptide corsslinked tetrapeptide (A2pm->D-ala) (middle of chain) → Two linked disacharide tetrapeptide murein units (uncrosslinked, middle of chain) in the periplasm. Murein D,D-endopeptidase (murein4px4p) (periplasm), encoded by WP_027241321.1 or WP_027242345.1.
- Two linked disacharide tetrapeptide murein units (uncrosslinked, middle of chain) → 2 N-Acetyl-D-glucosamine(anhydrous)N-Acetylmuramyl-tetrapeptide in the periplasm. Murein lytic transglycosylase (murein4p4p) (periplasm), encoded by WP_027238280.1 or WP_027238814.1 or WP_027238819.1 or WP_027241772.1 or WP_027242104.1 or WP_036785837.1.
- H2O + Two disacharide linked murein units, tripeptide crosslinked tripeptide (A2pm->A2pm) (middle of chain) → Two linked disacharide tripeptide murein units (uncrosslinked, middle of chain) in the periplasm. Murein L,D-endopeptidase (murein3px3p) (periplasm), encoded by WP_027238630.1 or WP_027240487.1 or WP_027241593.1 or WP_027241949.1 or WP_027241950.1.
- Two linked disacharide tripeptide murein units (uncrosslinked, middle of chain) → 2 N-Acetyl-D-glucosamine(anhydrous)N-Acetylmuramyl-tripeptide in the periplasm. Murein lytic transglycosylase (murein3p3p) (periplasm), encoded by WP_027238280.1 or WP_027238814.1 or WP_027238819.1 or WP_027241772.1 or WP_027242104.1 or WP_036785837.1.
- N-Acetyl-D-glucosamine(anhydrous)N-Acetylmuramyl-tripeptide [periplasm] + H+ [periplasm] → N-Acetyl-D-glucosamine(anhydrous)N-Acetylmuramyl-tripeptide [cytosol] + H+ [cytosol]. GlcNAc-anhMurNAc tripeptide transport in via proton symport (periplasm), no gene assigned.
- N-Acetyl-D-glucosamine(anhydrous)N-Acetylmuramyl-tripeptide + H2O → L-alanine-D-glutamate-meso-2,6-diaminoheptanedioate + N-Acetyl-D-glucosamine(anhydrous)N-Acetylmuramic acid in the cytosol. N-Acetyl-D-glucosamine(anhydrous)N-Acetylmuramyl-tripeptide amidase, encoded by WP_027240357.1 or WP_051360802.1.
- N-Acetyl-D-glucosamine(anhydrous)N-Acetylmuramyl-tripeptide + H2O → N-Acetyl-D-glucosamine + 1,6-anhydrous-N-Acetylmuramyl-tripeptide in the cytosol. N-Acetyl-D-glucosamine(anhydrous)N-Acetylmuramyl-tripeptide beta -1,4-N-acetylglucosaminidase, encoded by WP_036785864.1.
- 1,6-anhydrous-N-Acetylmuramyl-tripeptide + H2O → L-alanine-D-glutamate-meso-2,6-diaminoheptanedioate + 1,6-anhydrous-N-Acetylmuramate in the cytosol. Anhydrous-N-Acetylmuramyl-tripeptide amidase, encoded by WP_027240357.1 or WP_051360802.1.
- H2O + Two disacharide linked murein units, pentapeptide corsslinked tripeptide (A2pm->A2pm) (middle of chain) → Two linked disacharide pentapeptide and tripeptide murein units (uncrosslinked, middle of chain) in the periplasm. Murein L,D-endopeptidase (murein5px3p) (periplasm), encoded by WP_027238630.1 or WP_027240487.1 or WP_027241593.1 or WP_027241949.1 or WP_027241950.1.
- Two linked disacharide tetrapeptide and tripeptide murein units (uncrosslinked, middle of chain) → N-Acetyl-D-glucosamine(anhydrous)N-Acetylmuramyl-tripeptide + N-Acetyl-D-glucosamine(anhydrous)N-Acetylmuramyl-tetrapeptide in the periplasm. Murein lytic transglycosylase (murein4p3p) (periplasm), encoded by WP_027238280.1 or WP_027238814.1 or WP_027238819.1 or WP_027241772.1 or WP_027242104.1 or WP_036785837.1.

Subsystem: Murein Recycling